A KEGG organism pathway
Organism: Rhizobium indicum (Prokaryotes > Bacteria > Alphaproteobacteria > Rhizobium)
Derived from the reference map by orthology, which does not show that the pathway is active here.

## Reaction sequence 1
Step 1: L-Aspartate => 4-Phospho-L-aspartate. ATP + L-Aspartate <=> ADP + 4-Phospho-L-aspartate (R00480, EC 2.7.2.4). Catalysed by aspartate kinase: FFM53_015635.
Step 2: 4-Phospho-L-aspartate => L-Aspartate 4-semialdehyde. L-Aspartate 4-semialdehyde + Orthophosphate + NADP+ <=> 4-Phospho-L-aspartate + NADPH + H+ (R02291, EC 1.2.1.11). Catalysed by aspartate-semialdehyde dehydrogenase: FFM53_013460, FFM53_032550.
Step 3: L-Aspartate 4-semialdehyde => (2S,4S)-4-Hydroxy-2,3,4,5-tetrahydrodipicolinate. L-Aspartate 4-semialdehyde + Pyruvate <=> (2S,4S)-4-Hydroxy-2,3,4,5-tetrahydrodipicolinate + H2O (R10147, EC 4.3.3.7). Catalysed by 4-hydroxy-tetrahydrodipicolinate synthase: FFM53_003725, FFM53_005505, dapA (FFM53_014600), FFM53_014895, FFM53_019070, FFM53_021650, FFM53_024565, FFM53_024990, FFM53_026195, FFM53_026315, dapA (FFM53_029705), FFM53_033380, FFM53_034295.
Step 4: (2S,4S)-4-Hydroxy-2,3,4,5-tetrahydrodipicolinate => 2,3,4,5-Tetrahydrodipicolinate. 2,3,4,5-Tetrahydrodipicolinate + NAD+ + H2O <=> (2S,4S)-4-Hydroxy-2,3,4,5-tetrahydrodipicolinate + NADH + H+ (R04198, EC 1.17.1.8). Catalysed by 4-hydroxy-tetrahydrodipicolinate reductase: FFM53_012390, FFM53_022970. Alternatively: 2,3,4,5-Tetrahydrodipicolinate + NADP+ + H2O <=> (2S,4S)-4-Hydroxy-2,3,4,5-tetrahydrodipicolinate + NADPH + H+ (R04199, EC 1.17.1.8). Catalysed by 4-hydroxy-tetrahydrodipicolinate reductase: FFM53_012390, FFM53_022970.
Step 5: 2,3,4,5-Tetrahydrodipicolinate => N-Succinyl-2-L-amino-6-oxoheptanedioate. Succinyl-CoA + 2,3,4,5-Tetrahydrodipicolinate + H2O <=> CoA + N-Succinyl-2-L-amino-6-oxoheptanedioate (R04365, EC 2.3.1.117). Catalysed by 2,3,4,5-tetrahydropyridine-2,6-dicarboxylate N-succinyltransferase: dapD (FFM53_011045).
Step 6: N-Succinyl-2-L-amino-6-oxoheptanedioate <=> N-Succinyl-LL-2,6-diaminoheptanedioate. N-Succinyl-LL-2,6-diaminoheptanedioate + 2-Oxoglutarate <=> N-Succinyl-2-L-amino-6-oxoheptanedioate + L-Glutamate (R04475, EC 2.6.1.17). Catalysed by acetylornithine/N-succinyldiaminopimelate aminotransferase: FFM53_010460.
Step 7: N-Succinyl-LL-2,6-diaminoheptanedioate => LL-2,6-Diaminoheptanedioate. N-Succinyl-LL-2,6-diaminoheptanedioate + H2O <=> Succinate + LL-2,6-Diaminoheptanedioate (R02734, EC 3.5.1.18). Catalysed by succinyl-diaminopimelate desuccinylase: dapE (FFM53_011050).
Step 8: LL-2,6-Diaminoheptanedioate <=> meso-2,6-Diaminoheptanedioate (R02735, EC 5.1.1.7). Catalysed by diaminopimelate epimerase: FFM53_014285.
Step 9: meso-2,6-Diaminoheptanedioate => L-Lysine. meso-2,6-Diaminoheptanedioate <=> L-Lysine + CO2 (R00451, EC 4.1.1.20). Catalysed by diaminopimelate decarboxylase: lysA (FFM53_015425).

## Further reactions
* meso-2,6-Diaminoheptanedioate => UDP-N-acetylmuramoyl-L-alanyl-gamma-D-glutamyl-meso-2,6-diaminopimelate. ATP + UDP-N-acetylmuramoyl-L-alanyl-D-glutamate + meso-2,6-Diaminoheptanedioate <=> ADP + Orthophosphate + UDP-N-acetylmuramoyl-L-alanyl-gamma-D-glutamyl-meso-2,6-diaminopimelate (R02788, EC 6.3.2.13). Catalysed by UDP-N-acetylmuramoyl-L-alanyl-D-glutamate--2,6-diaminopimelate ligase: FFM53_020845.
* UDP-N-acetylmuramoyl-L-alanyl-gamma-D-glutamyl-meso-2,6-diaminopimelate => UDP-N-acetylmuramoyl-L-alanyl-D-glutamyl-6-carboxy-L-lysyl-D-alanyl-D-alanine. ATP + UDP-N-acetylmuramoyl-L-alanyl-gamma-D-glutamyl-meso-2,6-diaminopimelate + D-Alanyl-D-alanine <=> ADP + Orthophosphate + UDP-N-acetylmuramoyl-L-alanyl-D-glutamyl-6-carboxy-L-lysyl-D-alanyl-D-alanine (R04617, EC 6.3.2.10). Catalysed by UDP-N-acetylmuramoyl-tripeptide--D-alanyl-D-alanine ligase: FFM53_020850.
* L-Homoserine <=> L-Aspartate 4-semialdehyde. L-Homoserine + NAD+ <=> L-Aspartate 4-semialdehyde + NADH + H+ (R01773, EC 1.1.1.3). Catalysed by homoserine dehydrogenase: FFM53_002685, FFM53_032130.
* L-Homoserine <=> L-Aspartate 4-semialdehyde. L-Homoserine + NADP+ <=> L-Aspartate 4-semialdehyde + NADPH + H+ (R01775, EC 1.1.1.3). Catalysed by homoserine dehydrogenase: FFM53_002685, FFM53_032130.

This pathway is Lysine biosynthesis - Rhizobium indicum.
KEGG pathway rii00300
Class: Metabolism > Amino acid metabolism

## Modules complete in this genome
* Lysine biosynthesis, succinyl-DAP pathway, aspartate => lysine (M00016)
